Glycerophospholipid metabolism in Neurospora crassa (strain ATCC 24698 / 74-OR23-1A / CBS 708.71 / DSM 1257 / FGSC 987)
Subsystem of Path2Models BMID000000140971, a genome-scale metabolic model of Neurospora crassa (strain ATCC 24698 / 74-OR23-1A / CBS 708.71 / DSM 1257 / FGSC 987). It holds 43 reactions and 34 genes.
The model assigns no subsystems; reactions are grouped by the KEGG pathway of their KEGG reaction, so a group may be only a fragment of its pathway. Arrows are two-way because the pipeline did not curate directions.

1. CDP-diacylglycerol:L-serine 3-phosphatidyltransferase (MNXR58187_i), EC 2.7.8.8
   H(+) + CMP + 3-sn-phosphatidyl-L-serine <=> a CDP-diacylglycerol + L-serine  (intracellular)
   Genes: NCU02381

2. CDP-diacylglycerol:myo-inositol 3-phosphatidyltransferase (MNXR8432_i), EC 2.7.8.11
   H(+) + CMP + a 1-phosphatidyl-1D-myo-inositol <=> myo-inositol + a CDP-diacylglycerol  (intracellular)
   Genes: NCU09192

3. CTP:phosphatidate cytidyltransferase (MNXR5890_i), EC 2.7.7.41
   H(+) + diphosphate(3-) + a CDP-diacylglycerol <=> H(+) + a 1,2-diacylglycerol-3-phosphate + CTP(3-)  (intracellular)
   Genes: NCU09643

4. 1,2-diacyl-sn-glycerol 3-phosphate phosphohydrolase (MNXR4097_i), EC 3.1.3.4, 3.1.3.81
   1,2-diacyl-sn-glycerol + phosphate <=> a 1,2-diacylglycerol-3-phosphate + H2O  (intracellular)
   Genes: NCU03137 or NCU03381

5. acyl-CoA:1-acyl-sn-glycerol-3-phosphate 2-O-acyltransferase (MNXR7806_i), EC 2.3.1.51
   a 1,2-diacylglycerol-3-phosphate + CoA <=> 1-acyl-sn-glycerol 3-phosphate + acyl-CoA  (intracellular)
   Genes: NCU00168 or NCU06194 or NCU09407

6. acyl-CoA:sn-glycerol-3-phosphate 1-O-acyltransferase (MNXR6027_i), EC 2.3.1.15
   CoA + 1-acyl-sn-glycerol 3-phosphate <=> acyl-CoA + sn-glycerol 3-phosphate(2-)  (intracellular)
   Genes: NCU05985

7. Acyl-CoA:glycerone-phosphate O-acyltransferase (MNXR7799_i), EC 2.3.1.42
   CoA + 1-acylglycerone 3-phosphate <=> acyl-CoA + glycerone phosphate  (intracellular)
   Genes: NCU05985

8. Acyl-CoA:1-acyl-sn-glycero-3-phosphocholine O-acyltransferase (MNXR56278_i), EC 2.3.1.23, 2.3.1.51
   a 1,2-diacyl-sn-glycero-3-phosphocholine + CoA <=> acyl-CoA + 1-acylglycerophosphocholine  (intracellular)
   Genes: NCU06194

9. Phosphatidylcholine 2-acylhydrolase (MNXR59236_i), EC 3.1.1.4
   H(+) + fatty acid anion + 1-acylglycerophosphocholine <=> H(+) + a 1,2-diacyl-sn-glycero-3-phosphocholine + H2O  (intracellular)
   Genes: NCU08298 or NCU09407

10. Phosphatidylcholine phosphatidohydrolase (MNXR25497_i), EC 3.1.4.4
   H(+) + a 1,2-diacylglycerol-3-phosphate + choline <=> a 1,2-diacyl-sn-glycero-3-phosphocholine + H2O  (intracellular)
   Genes: NCU03955 or NCU06342 or NCU10400

11. S-Adenosyl-L-methionine:phosphatidyl-N-dimethylethanolamine N-methyltransferase (MNXR35594_i), EC 2.1.1.16, 2.1.1.71
   H(+) + a 1,2-diacyl-sn-glycero-3-phosphocholine + S-adenosyl-L-homocysteine <=> S-adenosyl-L-methionine + phosphatidyl-N,N-dimethylethanolamine  (intracellular)
   Genes: NCU04699

12. S-Adenosyl-L-methionine:phosphatidyl-N-methylethanolamine N-methyltransferase (MNXR48573_i), EC 2.1.1.16, 2.1.1.71
   H(+) + S-adenosyl-L-homocysteine + phosphatidyl-N,N-dimethylethanolamine <=> S-adenosyl-L-methionine + phosphatidyl-N-methylethanolamine  (intracellular)
   Genes: NCU04699

13. S-Adenosyl-L-methionine:phosphatidylethanolamine N-methyltransferase (MNXR56801_i), EC 2.1.1.17
   H(+) + S-adenosyl-L-homocysteine + phosphatidyl-N-methylethanolamine <=> S-adenosyl-L-methionine + sn-glycero-3-phosphoethanolamine zwitterion  (intracellular)
   Genes: chol-1

14. S-adenosyl-L-methionine:1,2-diacyl-sn-glycerol 3-amino-3-carboxypropyltransferase (MNXR22077_i)
   H(+) + a diacylglycerolhomoserine + 5'-S-methyl-5'-thioadenosine <=> S-adenosyl-L-methionine + 1,2-diacyl-sn-glycerol  (intracellular)
   Genes: NCU03032

15. CDPethanolamine:1,2-diacylglycerol ethanolaminephosphotransferase (MNXR57117_i), EC 2.7.8.1
   H(+) + CMP + sn-glycero-3-phosphoethanolamine zwitterion <=> CDP-ethanolamine(1-) + 1,2-diacyl-sn-glycerol  (intracellular)
   Genes: NCU01993

16. CTP:1,2-diacyl-sn-glycerol 3-phosphotransferase (MNXR61271_i), EC 2.7.1.174
   H(+) + a 1,2-diacylglycerol-3-phosphate + CDP <=> 1,2-diacyl-sn-glycerol + CTP(3-)  (intracellular)
   Genes: NCU03381 or NCU03137

17. ATP:1,2-diacylglycerol 3-phosphotransferase (MNXR1417_i), EC 2.7.1.107
   H(+) + a 1,2-diacylglycerol-3-phosphate + ADP <=> ATP + 1,2-diacyl-sn-glycerol  (intracellular)
   Genes: NCU03137 or NCU03381

18. CTP:choline-phosphate cytidylyltransferase (MNXR1143_i), EC 2.7.7.15
   H(+) + choline phosphate + CTP(3-) <=> H(+) + diphosphate(3-) + CDP-choline(1-)  (intracellular)
   Genes: NCU03880

19. CTP:ethanolamine-phosphate cytidylyltransferase (MNXR4163_i), EC 2.7.7.14
   H(+) + diphosphate(3-) + CDP-ethanolamine(1-) <=> H(+) + phosphoethanolamine + CTP(3-)  (intracellular)
   Genes: NCU04289

20. ATP:ethanolamine O-phosphotransferase (MNXR1922_i), EC 2.7.1.82
   H(+) + phosphoethanolamine + ADP <=> ethanolamine + ATP  (intracellular)
   Genes: NCU02726

21. Phosphatidylethanolamine phosphatidohydrolase (MNXR56087_i), EC 3.1.4.4
   H2O + sn-glycero-3-phosphoethanolamine zwitterion <=> a 1,2-diacylglycerol-3-phosphate + ethanolamine  (intracellular)
   Genes: NCU03955 or NCU06342 or NCU10400

22. L-1-phosphatidylethanolamine:L-serine phosphatidyltransferase (MNXR57369_i), EC 2.7.8.29
   ethanolamine + 3-sn-phosphatidyl-L-serine <=> sn-glycero-3-phosphoethanolamine zwitterion + L-serine  (intracellular)
   Genes: NCU02302 or NCU03695 or NCU01004

23. Phosphatidylethanolamine 2-acylhydrolase (MNXR56216_i), EC 3.1.1.4
   H2O + sn-glycero-3-phosphoethanolamine zwitterion <=> H(+) + fatty acid anion + 1-acyl-sn-glycero-3-phosphoethanolamine  (intracellular)
   Genes: NCU08298 or NCU09407

24. 1-Acyl-sn-glycero-3-phosphoethanolamine aldehydohydrolase (MNXR56242_i), EC 3.1.1.5
   H2O + 1-acyl-sn-glycero-3-phosphoethanolamine <=> H(+) + sn-glycero-3-phosphoethanolamine zwitterion + fatty acid anion  (intracellular)
   Genes: lpl or NCU08276

25. L-2-Lysophosphatidylethanolamine aldehydohydrolase (MNXR5602_i), EC 3.1.1.5
   H2O + 2-acyl-sn-glycero-3-phosphoethanolamine <=> sn-glycero-3-phosphoethanolamine zwitterion + fatty acid anion  (intracellular)
   Genes: NCU08276

26. R02744 (MNXR56382_i), EC 3.1.1.5
   H2O + 2-acylglycerophosphocholine <=> H(+) + L-alpha-glycerophosphocholine + fatty acid anion  (intracellular)
   Genes: NCU08276

27. 1-Acyl-sn-glycero-3-phosphocholine acylhydrolase (MNXR54747_i), EC 3.1.1.4, 3.1.1.5
   H2O + 1-acylglycerophosphocholine <=> L-alpha-glycerophosphocholine + fatty acid anion  (intracellular)
   Genes: lpl or NCU08276

28. cardiolipin acylhydrolase (MNXR61018_i), EC 3.1.1.-
   H2O + a cardiolipin <=> H(+) + a monolysocardiolipin + fatty acid anion  (intracellular)
   Genes: NCU06332

29. R09037 (MNXR61017_i), EC 2.3.1.-
   CoA + a cardiolipin <=> a monolysocardiolipin + acyl-CoA  (intracellular)
   Genes: NCU07576

30. Acyl-CoA:1-acyl-sn-glycero-3-phosphoethanolamine O-acyltransferase (MNXR56385_i), EC 2.3.1.23, 2.3.1.51
   CoA + sn-glycero-3-phosphoethanolamine zwitterion <=> acyl-CoA + 1-acyl-sn-glycero-3-phosphoethanolamine  (intracellular)
   Genes: NCU06194

31. acyl-CoA:1-acyl-sn-glycero-3-phosphoinositol O-acyltransferase (MNXR61014_i), EC 2.3.1.-, 2.3.1.51
   CoA + a 1-phosphatidyl-1D-myo-inositol <=> acyl-CoA + 1-acylglycerophosphoinositol  (intracellular)
   Genes: NCU06194

32. acyl-CoA:1-acyl-sn-glycero-3-phosphoglycerol O-acyltransferase (MNXR61016_i), EC 2.3.1.-, 2.3.1.51
   CoA + sn-glycerol 3-phosphate(2-) <=> acyl-CoA + 1-acyl-sn-glycero-3-phosphoglycerol  (intracellular)
   Genes: NCU06194

33. acyl-CoA:1-acyl-sn-glycero-3-phosphoserine O-acyltransferase (MNXR61015_i), EC 2.3.1.-, 2.3.1.51
   CoA + 3-sn-phosphatidyl-L-serine <=> 1-acyl-sn-glycero-3-phosphoserine + acyl-CoA  (intracellular)
   Genes: NCU06194

34. Phsophatidyl-L-serine carboxy-lyase (MNXR56304_i), EC 4.1.1.65
   H(+) + 3-sn-phosphatidyl-L-serine <=> CO(2) + sn-glycero-3-phosphoethanolamine zwitterion  (intracellular)
   Genes: NCU02302 or NCU03695 or NCU01004

35. S-adenosylmethionine:diacylglycerylhomoserine N-methyltransferase (diacylglyceryl-N,N,N-trimethylhomoserine-forming) (MNXR22078_i)
   3 H(+) + a diacylglyceryl-N,N,N-trimethylhomoserine + 3 S-adenosyl-L-homocysteine <=> a diacylglycerolhomoserine + 3 S-adenosyl-L-methionine  (intracellular)
   Genes: NCU03032

36. sn-Glycerol-3-phosphate:NAD+ 2-oxidoreductase (MNXR2438_i), EC 1.1.1.261, 1.1.1.8, 1.1.1.94
   H(+) + NADH(2-) + glycerone phosphate <=> sn-glycerol 3-phosphate(2-) + NAD(+)  (intracellular)
   Genes: NCU00742

37. sn-Glycerol-3-phosphate:(acceptor) 2-oxidoreductase (MNXR55514_i), EC 1.1.5.3, 1.1.99.5
   H(+) + sn-glycerol 3-phosphate(2-) + FAD <=> H(+) + FADH2 + glycerone phosphate  (intracellular)
   Genes: NCU05454

38. CDP-diacylglycerol:sn-glycerol-3-phosphate 3-phosphatidyltransferase (MNXR1099_i), EC 2.7.8.5
   H(+) + CMP + 3-(3-sn-phosphatidyl)-sn-glycerol 1-phosphate <=> a CDP-diacylglycerol + sn-glycerol 3-phosphate(2-)  (intracellular)
   Genes: NCU01141

39. CDP-diacylglycerol:phosphatidylglycerol 3-phosphatidyltransferase (MNXR59314_i), EC 2.7.8.-, 2.7.8.5
   H(+) + CMP + a cardiolipin <=> a CDP-diacylglycerol + sn-glycerol 3-phosphate(2-)  (intracellular)
   Genes: NCU00135

40. R07390 (MNXR56282_i), EC 2.7.8.-
   alditol + a cardiolipin <=> 2 sn-glycerol 3-phosphate(2-)  (intracellular)
   Genes: NCU00135

41. R02756 (MNXR476_i), EC 1.1.1.101
   H(+) + 1-acylglycerone 3-phosphate + NADPH <=> 1-acyl-sn-glycerol 3-phosphate + NADP(+)  (intracellular)
   Genes: NCU02922 or NCU07904

42. ATP:choline phosphotransferase (MNXR1153_i), EC 2.7.1.32
   H(+) + choline phosphate + ADP <=> ATP + choline  (intracellular)
   Genes: NCU03176

43. Phosphocholine phosphohydrolase (MNXR1142_i), EC 2.7.7.15, 3.1.3.75
   H2O + choline phosphate <=> phosphate + choline  (intracellular)
   Genes: NCU03176

Genes: NCU02381, NCU03137, NCU03381, NCU00168, NCU06194, NCU09407, NCU05985, NCU09192, NCU03880, NCU03176, NCU04289, NCU02726, NCU08298, NCU03955, NCU06342, NCU10400, NCU00742, NCU05454, NCU01993, lpl, NCU08276, NCU09643, NCU02922, NCU07904, NCU02302, NCU03695, NCU01004, chol-1, NCU01141, NCU00135, NCU07576, NCU06332, NCU03032, NCU04699